A KEGG organism pathway
Organism: Methanoregula formicica (Prokaryotes > Archaea > Methanobacteriota > Methanoregula)
Genes are placed on KEGG's reference pathway by orthology. The organism may not use every step.

## Reactions
* L-Selenocysteine => L-Alanine + Hydrogen selenide. L-Selenocysteine + Reduced acceptor <=> Hydrogen selenide + L-Alanine + Acceptor (R03599, EC 4.4.1.16). Catalysed by cysteine desulfurase / selenocysteine lyase: Metfor_0958.
* Selenate => Adenylyl selenate. ATP + Selenate <=> Diphosphate + Adenylyl selenate (R04929, EC 2.7.7.4). Catalysed by sulfate adenylyltransferase subunit 1: Metfor_0421; sulfate adenylyltransferase subunit 2: Metfor_0420.
* Selenohomocysteine => L-Selenomethionine. Selenohomocysteine + 5-Methyltetrahydropteroyltri-L-glutamate <=> L-Selenomethionine + Tetrahydropteroyltri-L-glutamate (R09365, EC 2.1.1.14). Catalysed by 5-methyltetrahydropteroyltriglutamate--homocysteine methyltransferase: Metfor_0231.
* L-Selenomethionine => Selenomethionyl-tRNA(Met). ATP + L-Selenomethionine + tRNA(Met) <=> AMP + Diphosphate + Selenomethionyl-tRNA(Met) (R04773, EC 6.1.1.10). Catalysed by methionyl-tRNA synthetase: Metfor_1266.

Name of this pathway: Selenocompound metabolism - Methanoregula formicica
KEGG pathway mfo00450
Class: Metabolism > Metabolism of other amino acids
